# Vancomycin resistance - Haematospirillum jordaniae
KEGG pathway hjo01502
Organism: Haematospirillum jordaniae (Prokaryotes > Bacteria > Alphaproteobacteria > Haematospirillum)
Derived from the reference map by orthology, which does not show that the pathway is active here.
Class: Human Diseases > Drug resistance: antimicrobial

## Genes
* AY555_04205: D-alanyl-D-alanine dipeptidase [K08641; EC 3.4.13.22]
* AY555_06090: D-alanine--D-alanine ligase [K01921; EC 6.3.2.4]
* AY555_05830: alanine racemase [K01775; EC 5.1.1.1]
* AY555_06125: hypothetical protein [K01929; EC 6.3.2.10]
* mraY (AY555_06120): phospho-N-acetylmuramoyl-pentapeptide-transferase [K01000; EC 2.7.8.13]
* AY555_06105: UDP-N-acetylglucosamine--N-acetylmuramyl-(pentapeptide) pyrophosphoryl-undecaprenol N-acetylglucosamine transferase [K02563; EC 2.4.1.227]
